putrescine degradation III in Hypericibacter adhaerens
Subsystem of Hypericibacter-adhaerens (paromita98/RECONSTRUCTION-OF-GENOME-SCALE-METABOLIC-MODEL), a genome-scale metabolic model of Hypericibacter adhaerens. It holds 41 reactions and 38 genes.

1. 2,5-dioxopentanoate:NADP+ 5-oxidoreductase, EC 1.2.1.3, 1.1.1.70
   H2O + NADP + 2,5-Dioxopentanoate <-> 2 H+ + 2-Oxoglutarate + NADPH  (cytosol)
   Genes: NZ_CP042582_1_1089426_1090826 or NZ_CP042582_1_1453657_1452206 or NZ_CP042582_1_1991467_1992936 or NZ_CP042582_1_2425901_2427379 or NZ_CP042582_1_2951513_2950020 or NZ_CP042582_1_2965611_2967056 or NZ_CP042582_1_3060313_3058838 or NZ_CP042582_1_3361467_3360052 or NZ_CP042582_1_4032041_4030596 or NZ_CP042582_1_4076537_4075089 or NZ_CP042582_1_4664060_4662630 or NZ_CP042582_1_5062101_5063570 or NZ_CP042582_1_5118402_5119871 or NZ_CP042582_1_5321952_5320549 or NZ_CP042582_1_5355824_5357293 or NZ_CP042582_1_714560_713142 or NZ_CP042582_1_716219_714801 or NZ_CP042582_1_722173_720722 or NZ_CP042582_1_957143_958567

2. Acetaldehyde:NAD+ oxidoreductase, EC 1.2.1.5
   H2O + NAD + Acetaldehyde -> 2 H+ + NADH + Acetate  (cytosol)
   Genes: NZ_CP042582_1_1089426_1090826 or NZ_CP042582_1_1453657_1452206 or NZ_CP042582_1_1991479_1992948 or NZ_CP042582_1_2425901_2427379 or NZ_CP042582_1_2951513_2950020 or NZ_CP042582_1_2965782_2967065 or NZ_CP042582_1_3060313_3058838 or NZ_CP042582_1_3361473_3360076 or NZ_CP042582_1_4032050_4030602 or NZ_CP042582_1_4076537_4075089 or NZ_CP042582_1_5062101_5063570 or NZ_CP042582_1_5118414_5119880 or NZ_CP042582_1_5355824_5357293 or NZ_CP042582_1_714560_713142 or NZ_CP042582_1_716219_714801 or NZ_CP042582_1_722167_720719 or NZ_CP042582_1_957101_958552

3. 3-aminopropanal:NAD+ oxidoreductase, EC 1.2.1.5
   2 H+ + NADH + beta-Alanine <-> H2O + NAD + 3-Aminopropanal  (cytosol)
   Genes: NZ_CP042582_1_1089426_1090826 or NZ_CP042582_1_1453657_1452206 or NZ_CP042582_1_1991479_1992948 or NZ_CP042582_1_2425901_2427379 or NZ_CP042582_1_2951513_2950020 or NZ_CP042582_1_2965602_2967047 or NZ_CP042582_1_3060313_3058838 or NZ_CP042582_1_3361473_3360076 or NZ_CP042582_1_4032050_4030602 or NZ_CP042582_1_4076537_4075089 or NZ_CP042582_1_5062101_5063570 or NZ_CP042582_1_5118402_5119871 or NZ_CP042582_1_5355824_5357293 or NZ_CP042582_1_714560_713142 or NZ_CP042582_1_716219_714801 or NZ_CP042582_1_722167_720719 or NZ_CP042582_1_957101_958552

4. D-Glyceraldehyde:NAD+ oxidoreductase, EC 1.2.1.3, 1.1.1.70
   H2O + NAD + D-Glyceraldehyde -> 2 H+ + NADH + Glycerate  (cytosol)
   Genes: NZ_CP042582_1_1089426_1090826 or NZ_CP042582_1_1453657_1452206 or NZ_CP042582_1_1991488_1992942 or NZ_CP042582_1_2425901_2427379 or NZ_CP042582_1_2951513_2950020 or NZ_CP042582_1_2965602_2967047 or NZ_CP042582_1_3060313_3058838 or NZ_CP042582_1_3361467_3360052 or NZ_CP042582_1_4032050_4030602 or NZ_CP042582_1_4076537_4075089 or NZ_CP042582_1_5062143_5063585 or NZ_CP042582_1_5118402_5119871 or NZ_CP042582_1_5355824_5357293 or NZ_CP042582_1_714560_713142 or NZ_CP042582_1_716219_714801 or NZ_CP042582_1_722218_720725 or NZ_CP042582_1_957143_958567

5. 4-Aminobutyraldehyde:NAD+ oxidoreductase, EC 1.2.1.3, 1.1.1.70
   H2O + NADP + 4-Aminobutanal -> 2 H+ + NADPH + GABA  (cytosol)
   Genes: NZ_CP042582_1_1089426_1090826 or NZ_CP042582_1_1453657_1452206 or NZ_CP042582_1_1991488_1992942 or NZ_CP042582_1_2425901_2427379 or NZ_CP042582_1_2951513_2950020 or NZ_CP042582_1_2965602_2967047 or NZ_CP042582_1_3060313_3058838 or NZ_CP042582_1_3361467_3360052 or NZ_CP042582_1_4032050_4030602 or NZ_CP042582_1_4076537_4075089 or NZ_CP042582_1_5062143_5063585 or NZ_CP042582_1_5118402_5119871 or NZ_CP042582_1_5355824_5357293 or NZ_CP042582_1_714560_713142 or NZ_CP042582_1_716219_714801 or NZ_CP042582_1_722218_720725 or NZ_CP042582_1_957143_958567

6. Tryptamine:oxygen oxidoreductase(deaminating)(flavin-containing), EC 1.4.3.4, 1.4.3.9
   H2O + O2 + Tryptamine -> H2O2 + NH3 + Indoleacetaldehyde  (cytosol)

7. Indole-3-acetaldehyde:NAD+ oxidoreductase, EC 1.2.1.3, 1.1.1.70
   H2O + NAD + Indoleacetaldehyde <-> 2 H+ + NADH + Indoleacetate  (cytosol)
   Genes: NZ_CP042582_1_1089426_1090826 or NZ_CP042582_1_1453657_1452206 or NZ_CP042582_1_1991488_1992942 or NZ_CP042582_1_2425901_2427379 or NZ_CP042582_1_2951513_2950020 or NZ_CP042582_1_2965602_2967047 or NZ_CP042582_1_3060313_3058838 or NZ_CP042582_1_3361467_3360052 or NZ_CP042582_1_4032050_4030602 or NZ_CP042582_1_4076537_4075089 or NZ_CP042582_1_5062143_5063585 or NZ_CP042582_1_5118402_5119871 or NZ_CP042582_1_5355824_5357293 or NZ_CP042582_1_714560_713142 or NZ_CP042582_1_716219_714801 or NZ_CP042582_1_722218_720725 or NZ_CP042582_1_957143_958567

8. Tyramine:oxygen oxidoreductase(deaminating)(flavin-containing), EC 1.4.3.4, 1.4.3.9
   H2O + O2 + Tyramine -> H2O2 + NH3 + 4-Hydroxyphenylacetaldehyde  (cytosol)

9. Aminoacetone:oxygen oxidoreductase(deaminating)(flavin-containing), EC 1.4.3.4, 1.4.3.9
   H2O + O2 + Aminoacetone -> H2O2 + NH3 + 2-Oxopropanal  (cytosol)

10. 4-[(1R)-2-Amino-1-hydroxyethyl]-1,2-benzenediol:oxygen oxidoreductase(deaminating)(flavin-containing), EC 1.4.3.4, 1.4.3.9
   H2O + O2 + Arterenol -> H2O2 + NH3 + 3,4-Dihydroxymandelaldehyde  (cytosol)

11. 3,4-Dihydroxymandelaldehyde:NAD+ oxidoreductase, EC 1.2.1.5
   H2O + NAD + 3,4-Dihydroxymandelaldehyde <-> 2 H+ + NADH + Dihydroxymandelic acid  (cytosol)
   Genes: NZ_CP042582_1_1089426_1090826 or NZ_CP042582_1_1453657_1452206 or NZ_CP042582_1_1991479_1992948 or NZ_CP042582_1_2425901_2427379 or NZ_CP042582_1_2951513_2950020 or NZ_CP042582_1_2965782_2967065 or NZ_CP042582_1_3060313_3058838 or NZ_CP042582_1_3361473_3360076 or NZ_CP042582_1_4032050_4030602 or NZ_CP042582_1_4076537_4075089 or NZ_CP042582_1_5062101_5063570 or NZ_CP042582_1_5118414_5119880 or NZ_CP042582_1_5355824_5357293 or NZ_CP042582_1_714560_713142 or NZ_CP042582_1_716219_714801 or NZ_CP042582_1_722167_720719 or NZ_CP042582_1_957101_958552

12. 4-aminobutanal:NAD+ 1-oxidoreductase, EC 1.2.1.3, 1.1.1.70
   H2O + NAD + 4-Aminobutanal -> 2 H+ + NADH + GABA  (cytosol)
   Genes: NZ_CP042582_1_1089426_1090826 or NZ_CP042582_1_1453657_1452206 or NZ_CP042582_1_1991488_1992942 or NZ_CP042582_1_2425901_2427379 or NZ_CP042582_1_2951513_2950020 or NZ_CP042582_1_2965602_2967047 or NZ_CP042582_1_3060313_3058838 or NZ_CP042582_1_3361467_3360052 or NZ_CP042582_1_4032050_4030602 or NZ_CP042582_1_4076537_4075089 or NZ_CP042582_1_5062143_5063585 or NZ_CP042582_1_5118402_5119871 or NZ_CP042582_1_5355824_5357293 or NZ_CP042582_1_714560_713142 or NZ_CP042582_1_716219_714801 or NZ_CP042582_1_722173_720722 or NZ_CP042582_1_957143_958567

13. Phenethylamine:oxygen oxidoreductase (deaminating), EC 1.4.3.4, 1.4.3.9
   H2O + O2 + Phenethylamine -> H2O2 + NH3 + alpha-Tolualdehyde  (cytosol)

14. 5-Hydroxytryptamine:oxygen oxidoreductase(deaminating)(flavin-containing), EC 1.4.3.4, 1.4.3.9
   H2O + O2 + Serotonin -> H2O2 + NH3 + 5-Hydroxyindoleacetaldehyde  (cytosol)

15. 5-Hydroxyindoleacetaldehyde:NAD+ oxidoreductase, EC 1.2.1.3, 1.1.1.70
   H2O + NAD + 5-Hydroxyindoleacetaldehyde <-> 2 H+ + NADH + 5-Hydroxyindoleacetate  (cytosol)
   Genes: NZ_CP042582_1_1089426_1090826 or NZ_CP042582_1_1453657_1452206 or NZ_CP042582_1_1991488_1992942 or NZ_CP042582_1_2425901_2427379 or NZ_CP042582_1_2951513_2950020 or NZ_CP042582_1_2965602_2967047 or NZ_CP042582_1_3060313_3058838 or NZ_CP042582_1_3361467_3360052 or NZ_CP042582_1_4032050_4030602 or NZ_CP042582_1_4076537_4075089 or NZ_CP042582_1_5062143_5063585 or NZ_CP042582_1_5118402_5119871 or NZ_CP042582_1_5355824_5357293 or NZ_CP042582_1_714560_713142 or NZ_CP042582_1_716219_714801 or NZ_CP042582_1_722218_720725 or NZ_CP042582_1_957143_958567

16. 4-[(1R)-1-Hydroxy-2-(methylamino)ethyl]-1,2-benzenediol:oxygen oxidoreductase(deaminating)(flavin-containing), EC 1.4.3.4, 1.4.3.9
   H2O + O2 + L-Adrenaline -> H2O2 + Methanamine + 3,4-Dihydroxymandelaldehyde  (cytosol)

17. 2-Propyn-1-al:NAD+ oxidoreductase, EC 1.2.1.3, 1.1.1.70
   H2O + NAD + 2-Propyn-1-al <-> 2 H+ + NADH + Propynoate  (cytosol)
   Genes: NZ_CP042582_1_1089426_1090826 or NZ_CP042582_1_1453657_1452206 or NZ_CP042582_1_1991488_1992942 or NZ_CP042582_1_2425901_2427379 or NZ_CP042582_1_2951513_2950020 or NZ_CP042582_1_2965602_2967047 or NZ_CP042582_1_3060313_3058838 or NZ_CP042582_1_3361467_3360052 or NZ_CP042582_1_4032050_4030602 or NZ_CP042582_1_4076537_4075089 or NZ_CP042582_1_5062143_5063585 or NZ_CP042582_1_5118402_5119871 or NZ_CP042582_1_5355824_5357293 or NZ_CP042582_1_714560_713142 or NZ_CP042582_1_716219_714801 or NZ_CP042582_1_722218_720725 or NZ_CP042582_1_957143_958567

18. D-Glucuronolactone:NAD+ oxidoreductase, EC 1.2.1.3, 1.1.1.70
   2 H2O + NAD + Glucurone -> 3 H+ + NADH + D-Glucarate  (cytosol)
   Genes: NZ_CP042582_1_1089426_1090826 or NZ_CP042582_1_1453657_1452206 or NZ_CP042582_1_1991488_1992942 or NZ_CP042582_1_2425901_2427379 or NZ_CP042582_1_2951513_2950020 or NZ_CP042582_1_2965602_2967047 or NZ_CP042582_1_3060313_3058838 or NZ_CP042582_1_3361467_3360052 or NZ_CP042582_1_4032050_4030602 or NZ_CP042582_1_4076537_4075089 or NZ_CP042582_1_5062143_5063585 or NZ_CP042582_1_5118402_5119871 or NZ_CP042582_1_5355824_5357293 or NZ_CP042582_1_714560_713142 or NZ_CP042582_1_716219_714801 or NZ_CP042582_1_722218_720725 or NZ_CP042582_1_957143_958567

19. 4-Trimethylammoniobutanal:NAD+ 1-oxidoreductase, EC 1.2.1.3, 1.1.1.70
   H2O + NAD + 4-Trimethylammoniobutanal <-> 2 H+ + NADH + gamma-butyrobetaine  (cytosol)
   Genes: NZ_CP042582_1_1089426_1090826 or NZ_CP042582_1_1453657_1452206 or NZ_CP042582_1_1991479_1992948 or NZ_CP042582_1_2425901_2427379 or NZ_CP042582_1_2951513_2950020 or NZ_CP042582_1_2965629_2967080 or NZ_CP042582_1_3060313_3058838 or NZ_CP042582_1_3361467_3360052 or NZ_CP042582_1_4032008_4030599 or NZ_CP042582_1_4076537_4075089 or NZ_CP042582_1_4664108_4662582 or NZ_CP042582_1_5062143_5063585 or NZ_CP042582_1_5118414_5119880 or NZ_CP042582_1_5321901_5320552 or NZ_CP042582_1_5355824_5357293 or NZ_CP042582_1_714560_713142 or NZ_CP042582_1_716219_714801 or NZ_CP042582_1_722155_720719 or NZ_CP042582_1_957143_958567

20. (S)-Methylmalonate semialdehyde:NAD+ oxidoreductase, EC 1.2.1.3, 1.1.1.70
   H2O + NAD + 3-Oxo-2-methylpropanoate <-> 2 H+ + NADH + Methylmalonate  (cytosol)
   Genes: NZ_CP042582_1_1089426_1090826 or NZ_CP042582_1_1453657_1452206 or NZ_CP042582_1_1991488_1992942 or NZ_CP042582_1_2425901_2427379 or NZ_CP042582_1_2951513_2950020 or NZ_CP042582_1_2965602_2967047 or NZ_CP042582_1_3060313_3058838 or NZ_CP042582_1_3361467_3360052 or NZ_CP042582_1_4032050_4030602 or NZ_CP042582_1_4076537_4075089 or NZ_CP042582_1_5062143_5063585 or NZ_CP042582_1_5118402_5119871 or NZ_CP042582_1_5355824_5357293 or NZ_CP042582_1_714560_713142 or NZ_CP042582_1_716219_714801 or NZ_CP042582_1_722218_720725 or NZ_CP042582_1_957143_958567

21. N-Acetylputrescine:oxygen oxidoreductase(deaminating)(flavin-containing), EC 1.4.3.4, 1.4.3.9
   H2O + O2 + N-Acetylputrescine -> H2O2 + NH3 + N4-Acetylaminobutanal  (cytosol)

22. N4-Acetylaminobutanal:NAD+ oxidoreductase, EC 1.2.1.3, 1.1.1.70
   H2O + NAD + N4-Acetylaminobutanal <-> 2 H+ + NADH + 4-Acetamidobutanoate  (cytosol)
   Genes: NZ_CP042582_1_1089426_1090826 or NZ_CP042582_1_1453657_1452206 or NZ_CP042582_1_1991488_1992942 or NZ_CP042582_1_2425901_2427379 or NZ_CP042582_1_2951513_2950020 or NZ_CP042582_1_2965602_2967047 or NZ_CP042582_1_3060313_3058838 or NZ_CP042582_1_3361467_3360052 or NZ_CP042582_1_4032050_4030602 or NZ_CP042582_1_4076537_4075089 or NZ_CP042582_1_5062143_5063585 or NZ_CP042582_1_5118402_5119871 or NZ_CP042582_1_5355824_5357293 or NZ_CP042582_1_714560_713142 or NZ_CP042582_1_716219_714801 or NZ_CP042582_1_722218_720725 or NZ_CP042582_1_957143_958567

23. Imidazole acetaldehyde:NAD+ oxidoreductase, EC 1.2.1.3, 1.1.1.70
   H2O + NAD + Imidazole acetaldehyde <-> 2 H+ + NADH + 4-Imidazoleacetate  (cytosol)
   Genes: NZ_CP042582_1_1089426_1090826 or NZ_CP042582_1_1453657_1452206 or NZ_CP042582_1_1991488_1992942 or NZ_CP042582_1_2425901_2427379 or NZ_CP042582_1_2951513_2950020 or NZ_CP042582_1_2965602_2967047 or NZ_CP042582_1_3060313_3058838 or NZ_CP042582_1_3361467_3360052 or NZ_CP042582_1_4032050_4030602 or NZ_CP042582_1_4076537_4075089 or NZ_CP042582_1_5062143_5063585 or NZ_CP042582_1_5118402_5119871 or NZ_CP042582_1_5355824_5357293 or NZ_CP042582_1_714560_713142 or NZ_CP042582_1_716219_714801 or NZ_CP042582_1_722218_720725 or NZ_CP042582_1_957143_958567

24. 4-(2-Aminoethyl)-1,2-benzenediol:oxygen oxidoreductase(deaminating)(flavin-containing), EC 1.4.3.4, 1.4.3.9
   H2O + O2 + Dopamine -> H2O2 + NH3 + Protocatechuatealdehyde  (cytosol)

25. 3,4-Dihydroxyphenylacetaldehyde:NAD+ oxidoreductase, EC 1.2.1.29
   H2O + NAD + Protocatechuatealdehyde <-> 2 H+ + NADH + Homoprotocatechuate  (cytosol)
   Genes: NZ_CP042582_1_1089414_1090832 or NZ_CP042582_1_1453657_1452206 or NZ_CP042582_1_1991479_1992948 or NZ_CP042582_1_2425892_2427355 or NZ_CP042582_1_2951513_2950020 or NZ_CP042582_1_2965602_2967047 or NZ_CP042582_1_3060313_3058838 or NZ_CP042582_1_3361473_3360076 or NZ_CP042582_1_4032008_4030599 or NZ_CP042582_1_4076537_4075089 or NZ_CP042582_1_4664084_4662636 or NZ_CP042582_1_5062101_5063570 or NZ_CP042582_1_5118414_5119880 or NZ_CP042582_1_5355824_5357293 or NZ_CP042582_1_714560_713142 or NZ_CP042582_1_716219_714801 or NZ_CP042582_1_722167_720719 or NZ_CP042582_1_957101_958552

26. 3alpha,7alpha-Dihydroxy-5beta-cholestan-26-al:NAD+ oxidoreductase, EC 1.2.1.3, 1.1.1.70
   H2O + NAD + 3alpha,7alpha-Dihydroxy-5beta-cholestan-26-al <-> 2 H+ + NADH + 3alpha,7alpha-Dihydroxy-5beta-cholestanate  (cytosol)
   Genes: NZ_CP042582_1_1089426_1090826 or NZ_CP042582_1_1453657_1452206 or NZ_CP042582_1_1991488_1992942 or NZ_CP042582_1_2425901_2427379 or NZ_CP042582_1_2951513_2950020 or NZ_CP042582_1_2965602_2967047 or NZ_CP042582_1_3060313_3058838 or NZ_CP042582_1_3361467_3360052 or NZ_CP042582_1_4032050_4030602 or NZ_CP042582_1_4076537_4075089 or NZ_CP042582_1_5062143_5063585 or NZ_CP042582_1_5118402_5119871 or NZ_CP042582_1_5355824_5357293 or NZ_CP042582_1_714560_713142 or NZ_CP042582_1_716219_714801 or NZ_CP042582_1_722218_720725 or NZ_CP042582_1_957143_958567

27. N-Methylhistamine:oxygen oxidoreductase (deaminating) (copper-containing), EC 1.4.3.4, 1.4.3.9
   H2O + O2 + 3-Methylhistamine -> H2O2 + NH3 + Methylimidazoleacetaldehyde  (cytosol)

28. 3-Methoxytyramine:oxygen oxidoreductase (deaminating) (copper-containing), EC 1.4.3.4, 1.4.3.9
   H2O + O2 + 3-Methoxytyramine -> H2O2 + NH3 + 3-Methoxy-4-hydroxyphenylacetaldehyde  (cytosol)

29. L-Normetanephrine:oxygen oxidoreductase (deaminating) (copper-containing), EC 1.4.3.4, 1.4.3.9
   H2O + O2 + L-Normetanephrine -> H2O2 + NH3 + 3-Methoxy-4-hydroxyphenylglycolaldehyde  (cytosol)

30. 3-Methoxy-4-hydroxyphenylglycolaldehyde:NAD+ oxidoreductase, EC 1.2.1.5
   H2O + NAD + 3-Methoxy-4-hydroxyphenylglycolaldehyde <-> 2 H+ + NADH + Vanillylmandelic acid  (cytosol)
   Genes: NZ_CP042582_1_1089426_1090826 or NZ_CP042582_1_1453657_1452206 or NZ_CP042582_1_1991479_1992948 or NZ_CP042582_1_2425901_2427379 or NZ_CP042582_1_2951513_2950020 or NZ_CP042582_1_2965782_2967065 or NZ_CP042582_1_3060313_3058838 or NZ_CP042582_1_3361473_3360076 or NZ_CP042582_1_4032050_4030602 or NZ_CP042582_1_4076537_4075089 or NZ_CP042582_1_5062101_5063570 or NZ_CP042582_1_5118414_5119880 or NZ_CP042582_1_5355824_5357293 or NZ_CP042582_1_714560_713142 or NZ_CP042582_1_716219_714801 or NZ_CP042582_1_722167_720719 or NZ_CP042582_1_957101_958552

31. L-Metanephrine:oxygen oxidoreductase (deaminating) (flavin-containing), EC 1.4.3.4, 1.4.3.9
   H2O + O2 + L-Metanephrine -> H2O2 + Methanamine + 3-Methoxy-4-hydroxyphenylglycolaldehyde  (cytosol)

32. 3-Hydroxykynurenamine:oxygen oxidoreductase(deaminating)(flavin-containing), EC 1.4.3.4, 1.4.3.9
   O2 + 3-Hydroxykynurenamine -> H2O2 + NH3 + Quinoline-4,8-diol  (cytosol)

33. 5-Hydroxykynurenamine:oxygen oxidoreductase(deaminating)(flavin-containing), EC 1.4.3.4, 1.4.3.9
   O2 + 5-Hydroxykynurenamine -> H2O2 + NH3 + Quinoline-4,6-diol  (cytosol)

34. Chloroacetaldehyde:NAD+ oxidoreductase, EC 1.2.1.3, 1.1.1.70
   H2O + NAD + 2-Chloroethanal <-> 2 H+ + NADH + Chloroacetic acid  (cytosol)
   Genes: NZ_CP042582_1_1089426_1090826 or NZ_CP042582_1_1453657_1452206 or NZ_CP042582_1_1991488_1992942 or NZ_CP042582_1_2425901_2427379 or NZ_CP042582_1_2951513_2950020 or NZ_CP042582_1_2965602_2967047 or NZ_CP042582_1_3060313_3058838 or NZ_CP042582_1_3361467_3360052 or NZ_CP042582_1_4032050_4030602 or NZ_CP042582_1_4076537_4075089 or NZ_CP042582_1_5062143_5063585 or NZ_CP042582_1_5118402_5119871 or NZ_CP042582_1_5355824_5357293 or NZ_CP042582_1_714560_713142 or NZ_CP042582_1_716219_714801 or NZ_CP042582_1_722218_720725 or NZ_CP042582_1_957143_958567

35. Aldehyde:NAD+ oxidoreductase, EC 1.2.1.3, 1.1.1.70
   H2O + NAD + Perillaldehyde <-> 2 H+ + NADH + Perillic acid  (cytosol)
   Genes: NZ_CP042582_1_1089426_1090826 or NZ_CP042582_1_1453657_1452206 or NZ_CP042582_1_1991488_1992942 or NZ_CP042582_1_2425901_2427379 or NZ_CP042582_1_2951513_2950020 or NZ_CP042582_1_2965602_2967047 or NZ_CP042582_1_3060313_3058838 or NZ_CP042582_1_3361467_3360052 or NZ_CP042582_1_4032050_4030602 or NZ_CP042582_1_4076537_4075089 or NZ_CP042582_1_5062143_5063585 or NZ_CP042582_1_5118402_5119871 or NZ_CP042582_1_5355824_5357293 or NZ_CP042582_1_714560_713142 or NZ_CP042582_1_716219_714801 or NZ_CP042582_1_722218_720725 or NZ_CP042582_1_957143_958567

36. 1-octanal dehydrogenase (NAD+), EC 1.2.1.3, 1.1.1.70
   H2O + NAD + octanal <-> 2 H+ + NADH + octanoate  (cytosol)
   Genes: NZ_CP042582_1_1089426_1090826 or NZ_CP042582_1_1453657_1452206 or NZ_CP042582_1_1991488_1992942 or NZ_CP042582_1_2425901_2427379 or NZ_CP042582_1_2951513_2950020 or NZ_CP042582_1_2965602_2967047 or NZ_CP042582_1_3060313_3058838 or NZ_CP042582_1_3361467_3360052 or NZ_CP042582_1_4032050_4030602 or NZ_CP042582_1_4076537_4075089 or NZ_CP042582_1_5062143_5063585 or NZ_CP042582_1_5118402_5119871 or NZ_CP042582_1_5355824_5357293 or NZ_CP042582_1_714560_713142 or NZ_CP042582_1_716219_714801 or NZ_CP042582_1_722218_720725 or NZ_CP042582_1_957143_958567

37. fatty aldehyde dehydrogenase, EC 1.2.1.3, 1.1.1.70
   H2O + NAD + 1-Octanal <-> 2 H+ + NADH + octanoate  (cytosol)
   Genes: NZ_CP042582_1_1089426_1090826 or NZ_CP042582_1_1453657_1452206 or NZ_CP042582_1_1991488_1992942 or NZ_CP042582_1_2425901_2427379 or NZ_CP042582_1_2951513_2950020 or NZ_CP042582_1_2965602_2967047 or NZ_CP042582_1_3060313_3058838 or NZ_CP042582_1_3361467_3360052 or NZ_CP042582_1_4032050_4030602 or NZ_CP042582_1_4076537_4075089 or NZ_CP042582_1_5062143_5063585 or NZ_CP042582_1_5118402_5119871 or NZ_CP042582_1_5355824_5357293 or NZ_CP042582_1_714560_713142 or NZ_CP042582_1_716219_714801 or NZ_CP042582_1_722218_720725 or NZ_CP042582_1_957143_958567

38. didemethylcitalopram:oxygen oxidoreductase(deaminating)(flavin-containing), EC 1.4.3.4, 1.4.3.9
   H2O + O2 + Didemethylcitalopram -> H2O2 + NH3 + Citalopram aldehyde  (cytosol)

39. Citalopram:oxygen oxidoreductase(deaminating)(flavin-containing), EC 1.4.3.4, 1.4.3.9
   H2O + O2 + Citalopram -> H2O2 + (CH3)2NH + Citalopram aldehyde  (cytosol)

40. Demethylcitalopram:oxygen oxidoreductase(deaminating)(flavin-containing), EC 1.4.3.4, 1.4.3.9
   H2O + O2 + Demethylcitalopram -> H2O2 + Methanamine + Citalopram aldehyde  (cytosol)

41. 3-Butyn-1-al:NAD+ oxidoreductase, EC 1.2.1.3, 1.1.1.70
   H2O + NAD + 3-Butyn-1-al <-> 2 H+ + NADH + 3-Butynoate  (cytosol)
   Genes: NZ_CP042582_1_1089426_1090826 or NZ_CP042582_1_1453657_1452206 or NZ_CP042582_1_1991488_1992942 or NZ_CP042582_1_2425901_2427379 or NZ_CP042582_1_2951513_2950020 or NZ_CP042582_1_2965602_2967047 or NZ_CP042582_1_3060313_3058838 or NZ_CP042582_1_3361467_3360052 or NZ_CP042582_1_4032050_4030602 or NZ_CP042582_1_4076537_4075089 or NZ_CP042582_1_5062143_5063585 or NZ_CP042582_1_5118402_5119871 or NZ_CP042582_1_5355824_5357293 or NZ_CP042582_1_714560_713142 or NZ_CP042582_1_716219_714801 or NZ_CP042582_1_722218_720725 or NZ_CP042582_1_957143_958567

Genes: NZ_CP042582_1_1089426_1090826, NZ_CP042582_1_1453657_1452206, NZ_CP042582_1_1991467_1992936, NZ_CP042582_1_2425901_2427379, NZ_CP042582_1_2951513_2950020, NZ_CP042582_1_2965611_2967056, NZ_CP042582_1_3060313_3058838, NZ_CP042582_1_3361467_3360052, NZ_CP042582_1_4032041_4030596, NZ_CP042582_1_4076537_4075089, NZ_CP042582_1_4664060_4662630, NZ_CP042582_1_5062101_5063570, NZ_CP042582_1_5118402_5119871, NZ_CP042582_1_5321952_5320549, NZ_CP042582_1_5355824_5357293, NZ_CP042582_1_714560_713142, NZ_CP042582_1_716219_714801, NZ_CP042582_1_722173_720722, NZ_CP042582_1_957143_958567, NZ_CP042582_1_1991479_1992948, NZ_CP042582_1_2965782_2967065, NZ_CP042582_1_3361473_3360076, NZ_CP042582_1_4032050_4030602, NZ_CP042582_1_5118414_5119880, NZ_CP042582_1_722167_720719, NZ_CP042582_1_957101_958552, NZ_CP042582_1_2965602_2967047, NZ_CP042582_1_1991488_1992942, NZ_CP042582_1_5062143_5063585, NZ_CP042582_1_722218_720725, NZ_CP042582_1_2965629_2967080, NZ_CP042582_1_4032008_4030599, NZ_CP042582_1_4664108_4662582, NZ_CP042582_1_5321901_5320552, NZ_CP042582_1_722155_720719, NZ_CP042582_1_1089414_1090832, NZ_CP042582_1_2425892_2427355, NZ_CP042582_1_4664084_4662636